Pathway: Glycosaminoglycan degradation - Anopheles funestus (African malaria mosquito)
KEGG pathway afun00531
Organism: Anopheles funestus (African malaria mosquito) (Eukaryotes > Animals > Insects > Diptera)
Genes are placed on KEGG's reference pathway by orthology. The organism may not use every step.
Class: Metabolism > Glycan biosynthesis and metabolism

[Dermatan sulfate degradation (module M00076, complete in this genome)]
1. Dermatan sulfate => (GalNAc)2 (GlcA)1 (LIdoA)1 (S)3. Reaction R07820. No gene is listed for this step.
2. (GalNAc)2 (GlcA)1 (LIdoA)1 (S)3 => (GalNAc)2 (GlcA)1 (LIdoA)1 (S)2. G13041 + H2O <=> G13042 + Sulfate (R07821, EC 3.1.6.13). Catalysed by iduronate 2-sulfatase: Ids (125767732).
3. (GalNAc)2 (GlcA)1 (LIdoA)1 (S)2 => (GalNAc)2 (GlcA)1 (S)2. G13042 + H2O <=> G12336 + L-Iduronic acid (R07822, EC 3.2.1.76). Catalysed by L-iduronidase: 125767205.
4. (GalNAc)2 (GlcA)1 (S)2 => (GalNAc)2 (GlcA)1 (S)1. G12336 + H2O <=> G13043 + Sulfate (R07823, EC 3.1.6.12). Catalysed by arylsulfatase B: 125768372, 125768764, 125768768.
5. (GalNAc)2 (GlcA)1 (S)1 => DWA-2. G13043 + H2O <=> DWA-2 + N-Acetylgalactosamine (R07824, EC 3.2.1.35). Catalysed by hyaluronoglucosaminidase: 125770588.

[Heparan sulfate degradation (module M00078, partly present)]
1. Heparan sulfate <=> (GlcA)2 (GlcN)1 (GlcNAc)1 (LIdoA)1 (S)4. Reaction R07811. No gene is listed for this step.
2. (GlcA)2 (GlcN)1 (GlcNAc)1 (LIdoA)1 (S)4 => (GlcA)2 (GlcN)1 (GlcNAc)1 (LIdoA)1 (S)3. G13034 + H2O <=> G13035 + Sulfate (R07812, EC 3.1.6.13). Catalysed by iduronate 2-sulfatase: Ids.
3. (GlcA)2 (GlcN)1 (GlcNAc)1 (LIdoA)1 (S)3 => (GlcA)2 (GlcN)1 (GlcNAc)1 (S)3. G13035 + H2O <=> G13036 + L-Iduronic acid (R07813, EC 3.2.1.76). Catalysed by L-iduronidase: 125767205.
4. (GlcA)2 (GlcN)1 (GlcNAc)1 (S)3 => (GlcA)2 (GlcN)1 (GlcNAc)1 (S)2. G13036 + H2O <=> G13037 + Sulfate (R07814, EC 3.10.1.1). Catalysed by N-sulfoglucosamine sulfohydrolase: Sgsh (125763666).
5. (GlcA)2 (GlcN)1 (GlcNAc)1 (S)2 => (GlcA)2 (GlcNAc)2 (S)2. Acetyl-CoA + G13037 <=> CoA + G13038 (R07815, EC 2.3.1.78). Catalysed by heparan-alpha-glucosaminide N-acetyltransferase: Hgsnat (125767730).
6. (GlcA)2 (GlcNAc)2 (S)2 => (GlcA)2 (GlcNAc)1 (S)2. G13038 + H2O <=> G13039 + N-Acetyl-D-glucosamine (R07816, EC 3.2.1.50). Catalysed by alpha-N-acetylglucosaminidase: Naglu (125766976).
7. (GlcA)2 (GlcNAc)1 (S)2 => (GlcA)2 (GlcNAc)1 (S)1. Reaction R07817. No gene is listed for this step.
8. (GlcA)2 (GlcNAc)1 (S)1 => (GlcA)1 (GlcNAc)1 (S)1. G13040 + H2O <=> G09660 + D-Glucuronate (R07818, EC 3.2.1.31). Catalysed by beta-glucuronidase: 125770154.
9. (GlcA)1 (GlcNAc)1 (S)1 => (GlcA)1 (GlcNAc)1. G09660 + H2O <=> G02632 + Sulfate (R07819, EC 3.1.6.14). Catalysed by N-acetylglucosamine-6-sulfatase: 125768716.

[Keratan sulfate degradation (module M00079, partly present)]
1. Keratan sulfate => (Gal)2 (GlcNAc)2 (S)3. Reaction R07805. No gene is listed for this step.
2. (Gal)2 (GlcNAc)2 (S)3 => (Gal)2 (GlcNAc)2 (S)2. Reaction R07806. No gene is listed for this step.
3. (Gal)2 (GlcNAc)2 (S)2 => (Gal)1 (GlcNAc)2 (S)2. G01977 + H2O <=> G13073 + D-Galactose (R07807, EC 3.2.1.23). Catalysed by beta-galactosidase: 125764236, 125764237, 125764238.
4. (Gal)1 (GlcNAc)2 (S)2 => (Gal)1 (GlcNAc)2 (S)1. G13073 + H2O <=> G13074 + Sulfate (R07808, EC 3.1.6.14). Catalysed by N-acetylglucosamine-6-sulfatase: 125768716.
5. (Gal)1 (GlcNAc)2 (S)1 => (Gal)1 (GlcNAc)1 (S)1. G13074 + H2O <=> G01391 + N-Acetyl-D-glucosamine (R07809, EC 3.2.1.52). Catalysed by hexosaminidase: Hexo2 (125760974), 125761641, Hexo1 (125769209).
  Alternative to steps 4-5: (Gal)1 (GlcNAc)2 (S)2 => (Gal)1 (GlcNAc)1 (S)1. G13073 + H2O <=> G01391 + N-Acetyl-D-glucosamine 6-sulfate (R07810, EC 3.2.1.52). Catalysed by hexosaminidase: Hexo2, 125761641, Hexo1.

[Further reactions]
  (GalNAc)2 (GlcA)1 (S)2 => DWA-2. G12336 + H2O <=> DWA-2 + N-Acetylgalactosamine 4-sulfate (R07825, EC 3.2.1.35). Catalysed by hyaluronoglucosaminidase: 125770588.
  Hyaluronic acid => (GlcA)2 (GlcNAc)2. Hyaluronic acid + H2O <=> Hyaluronic acid + G00526 (R10905, EC 3.2.1.35). Catalysed by hyaluronoglucosaminidase: 125770588.
  (GlcA)2 (GlcNAc)2 => (GlcA)1 (GlcNAc)2. G00526 + H2O <=> G00711 + D-Glucuronate (R10830, EC 3.2.1.31). Catalysed by beta-glucuronidase: 125770154.

[Modules complete in this genome]
  Dermatan sulfate degradation (M00076)
